Organism: Cenchrus purpureus
Source: MapMan bin assignment (PLAZA 5.0)

Genes assigned to this bin (3):
- GWHGAORA054447
- GWHGAORA026230
- GWHGAORA029786

MapMan bin: Protein modification > targeting peptide maturation > mitochondrion > IMP inner mitochondrial membrane signal peptidase heterodimer > component IMP2
Identifier: 18.11.2.1.2
Parent bin: Protein modification > targeting peptide maturation > mitochondrion > IMP inner mitochondrial membrane signal peptidase heterodimer
